Bile acid metabolism in Bacteroides pectinophilus ATCC 43243
Subsystem of AGORA2 Bacteroides pectinophilus ATCC 43243, a genome-scale metabolic model of Bacteroides pectinophilus ATCC 43243, version 2.01. It holds 5 reactions and 3 genes.

1. Glycochenodeoxycholate hydrolysis by bile salt hydrolase (EC 3.5.1.24) (GCDCHOLBHSe)
   glycochenodeoxycholate + H2O → chenodeoxycholate + Glycine + H+  (extracellular space)
   Genes: 483218.5.49.peg or 483218.5.631.peg

2. Glycocholate hydrolysis by bile salt hydrolase (EC 3.5.1.24) (GCHOLBHSe)
   glycocholate + H2O → Cholate + Glycine + H+  (extracellular space)
   Genes: 483218.5.49.peg or 483218.5.631.peg

3. 12-alpha hydroxysteroid dehydrogenase, NAD+ dependent, cholate specific (12aHSDHe)
   Cholate [extracellular space] + NAD+ [cytosol] ⇌ 12-Dehydrocholate [extracellular space] + H+ [cytosol] + NADH [cytosol]
   Genes: 483218.5.peg.481

4. Taurochenodeoxycholate hydrolysis by bile salt hydrolase (EC 3.5.1.24, EC 3.5.1.74) (TCDCHOLBHSe)
   H2O + taurochenodeoxycholate → chenodeoxycholate + H+ + Taurine  (extracellular space)
   Genes: 483218.5.49.peg or 483218.5.631.peg

5. Taurocholate hydrolysis by bile salt hydrolase (EC 3.5.1.24) (TCHOLBHSe)
   H2O + taurocholate → Cholate + H+ + Taurine  (extracellular space)
   Genes: 483218.5.49.peg or 483218.5.631.peg

Genes: 483218.5.peg.481, 483218.5.49.peg, 483218.5.631.peg